Benzoate degradation - Methylococcus capsulatus
KEGG pathway mca00362
Organism: Methylococcus capsulatus (Prokaryotes > Bacteria > other Gammaproteobacteria > Methylococcus)
Projected from a reference pathway through KEGG orthologs, so not all of it need apply to this organism.
Class: Metabolism > Xenobiotics biodegradation and metabolism

## Reactions
* Cyclohexane-1-carboxylate => trans-4-Hydroxycyclohexanecarboxylate. Cyclohexane-1-carboxylate + 2 Reduced ferredoxin + Oxygen + 2 H+ <=> trans-4-Hydroxycyclohexanecarboxylate + 2 Oxidized ferredoxin + H2O (R13327, EC 1.14.15.40). Catalysed by 3-phenylpropionate/trans-cinnamate dioxygenase ferredoxin reductase component: MCA2776; ferredoxin, 2Fe-2S: MCA0253.
* 2-Carboxy-2,5-dihydro-5-oxofuran-2-acetate <=> 2-Oxo-2,3-dihydrofuran-5-acetate. 2-Carboxy-2,5-dihydro-5-oxofuran-2-acetate <=> 2-Oxo-2,3-dihydrofuran-5-acetate + CO2 (R03470, EC 4.1.1.44). Catalysed by 4-carboxymuconolactone decarboxylase: MCA0351.
* Glutaconyl-1-CoA => Crotonoyl-CoA. Glutaconyl-1-CoA <=> Crotonoyl-CoA + CO2 (R03028, EC 1.3.8.6, 7.2.4.5). Catalysed by carboxybiotin decarboxylase: oadB (MCA2479).
